38626 (GEMsforTrophicLevels): Butanoate metabolism
Organism: Phascolarctos cinereus
9 reactions and 20 genes.

1. HMR_0718, EC 1.1.99.2
   AKG + FADH2 -> 2-hydroxyglutarate + FAD  (cytosol)
   Genes: ENSPCIG00000023711

2. HMR_0719, EC 1.1.1.95
   AKG + H+ + NADH -> 2-hydroxyglutarate + NAD+  (cytosol)
   Genes: PHGDH

3. HMR_1436, EC 6.2.1.16
   acetoacetate + ATP + CoA -> acetoacetyl-CoA + AMP + PPi  (cytosol)
   Genes: ENSPCIG00000021722
   Evidence: PMID 4073493

4. HMR_1434, EC 2.3.1.9
   acetoacetyl-CoA + CoA <-> 2 acetyl-CoA  (cytosol)
   Genes: ACAT2
   Evidence: PMID 10064897, 10806397, 1121274, 11330060, 15733928, 1679347, 16927236, 17236799, 1735445, 1979337, 3194209, 6131897, 6378901, 7911016, 8241273

5. HMR_3163, EC 1.3.99.3
   butyryl-CoA + FAD -> crotonyl-CoA + FADH2  (mitochondria)
   Genes: ACAD9 or ACADM or ACAD10 or ACAD8 or ACAD11 or ENSPCIG00000025841 or ACADS or ENSPCIG00000033713
   Evidence: PMID 13295225, 3597357

6. HMR_7709, EC 4.2.1.55
   (R)-3-hydroxybutanoyl-CoA <-> crotonyl-CoA + H2O  (mitochondria)
   Genes: ECHDC2

7. HMR_4461, EC 1.1.1.30
   (R)-3-hydroxybutanoate + NAD+ <-> acetoacetate + H+ + NADH  (mitochondria)
   Genes: BDH2
   Evidence: PMID 1639787, 3355176, 3705199, 475768, 719045, 7686368, 8608144, 8679568

8. HMR_4604, EC 2.3.3.10
   acetoacetyl-CoA + acetyl-CoA + H2O -> CoA + H+ + HMG-CoA  (peroxisome)
   Genes: HMGCS1
   Evidence: PMID 11087424, 11108725, 1358203, 7893153

9. HMR_5351, EC 1.1.1.27
   2-hydroxybutyrate + NAD+ <-> 2-oxobutyrate + H+ + NADH  (cytosol)
   Genes: LOC110221102 or UEVLD or LDHB or LOC110212331 or ENSPCIG00000033691